A KEGG organism pathway
Organism: Methanothermococcus jasoni (Prokaryotes > Archaea > Methanobacteriota > Methanothermococcus)
The steps and any description are KEGG's general ones. This genome's genes are matched to them by orthology.
Only part of this genome's gene assignments is listed here.

## Reactions
* Phenylpyruvate <=> L-Phenylalanine. L-Phenylalanine + 2-Oxoglutarate <=> Phenylpyruvate + L-Glutamate (R00694, EC 2.6.1.9). Catalysed by histidinol-phosphate aminotransferase: hisC (Mjas_01075).
* 3-(4-Hydroxyphenyl)pyruvate <=> L-Tyrosine. L-Tyrosine + 2-Oxoglutarate <=> 3-(4-Hydroxyphenyl)pyruvate + L-Glutamate (R00734, EC 2.6.1.9). Catalysed by histidinol-phosphate aminotransferase: hisC.
* 6-Deoxy-5-ketofructose 1-phosphate + L-Aspartate 4-semialdehyde => 2-Amino-3,7-dideoxy-D-threo-hept-6-ulosonic acid. L-Aspartate 4-semialdehyde + 6-Deoxy-5-ketofructose 1-phosphate <=> 2-Amino-3,7-dideoxy-D-threo-hept-6-ulosonic acid + Hydroxypyruvaldehyde phosphate (R08568, EC 2.2.1.10). Catalysed by fructose-bisphosphate aldolase / 2-amino-3,7-dideoxy-D-threo-hept-6-ulosonate synthase: Mjas_00390.
* 2-Amino-3,7-dideoxy-D-threo-hept-6-ulosonic acid => 3-Dehydroquinate. 2-Amino-3,7-dideoxy-D-threo-hept-6-ulosonic acid + H2O + NAD+ <=> 3-Dehydroquinate + Ammonia + NADH + H+ (R08569, EC 1.4.1.24). Catalysed by 3-dehydroquinate synthase II: Mjas_03525.

The pathway described above: Phenylalanine, tyrosine and tryptophan biosynthesis - Methanothermococcus jasoni
KEGG pathway meax00400
Class: Metabolism > Amino acid metabolism
